Pathway: Glycerolipid metabolism - Endozoicomonas montiporae
KEGG pathway emp00561
Organism: Endozoicomonas montiporae (Prokaryotes > Bacteria > other Gammaproteobacteria > Endozoicomonas)
Derived from the reference map by orthology, which does not show that the pathway is active here.
Class: Metabolism > Lipid metabolism

## Reactions
sn-Glycerol 3-phosphate => 1-Acyl-sn-glycerol 3-phosphate. sn-Glycerol 3-phosphate + Acyl-CoA <=> 1-Acyl-sn-glycerol 3-phosphate + CoA (R00851, EC 2.3.1.15). Catalysed by glycerol-3-phosphate O-acyltransferase: plsB (EZMO1_4001).
Glycerol => sn-Glycerol 3-phosphate. ATP + Glycerol <=> ADP + sn-Glycerol 3-phosphate (R00847, EC 2.7.1.30). Catalysed by glycerol kinase: glpK (EZMO1_4459).
Glycerone => Glycerone phosphate. Phosphoenolpyruvate + Glycerone <=> Pyruvate + Glycerone phosphate (R01012, EC 2.7.1.121). Catalysed by phosphoenolpyruvate---glycerone phosphotransferase subunit DhaK: dhaK (EZMO1_4504); phosphoenolpyruvate---glycerone phosphotransferase subunit DhaL: dhaL (EZMO1_4505).
D-Glycerate => 2-Phospho-D-glycerate. D-Glycerate + ATP <=> 2-Phospho-D-glycerate + ADP (R08572, EC 2.7.1.165). Catalysed by glycerate 2-kinase: glxK (EZMO1_3409).
Acyl-[acyl-carrier protein] => Acyl phosphate. Acyl-[acyl-carrier protein] + Orthophosphate <=> Acyl phosphate + Acyl-carrier protein (R12240, EC 2.3.1.274). Catalysed by phosphate acyltransferase: plsX (EZMO1_2982).
